Organism: Thermomonas carbonis. Proteins placed by automatic annotation (unreviewed entries).

Sub-pathway: 7,8-diaminononanoate from 8-amino-7-oxononanoate (SAM route)
Step 1 of 1: adenosylmethionine--8-amino-7-oxononanoate transaminase (EC 2.6.1.62). Genes: bioA (H9L16_08660, A0A7G9SLT8)
  (8S)-8-amino-7-oxononanoate + S-adenosyl-L-methionine = S-adenosyl-4-methylsulfanyl-2-oxobutanoate + (7R,8S)-7,8-diammoniononanoate [RHEA:16861]

Sub-pathway: biotin from 7,8-diaminononanoate
Step 1 of 2: dethiobiotin synthase (EC 6.3.3.3). Genes: bioD (H9L16_03140, A0A7G9SRZ8)
  (7R,8S)-7,8-diammoniononanoate + CO2 + ATP = (4R,5S)-dethiobiotin + ADP + phosphate + 3 H(+) [RHEA:15805]
Step 2 of 2: biotin synthase (EC 2.8.1.6). Genes: bioB (H9L16_04960, A0A7G9SSW1)
  (4R,5S)-dethiobiotin + (sulfur carrier)-SH + 2 reduced [2Fe-2S]-[ferredoxin] + 2 S-adenosyl-L-methionine = (sulfur carrier)-H + biotin + 2 5'-deoxyadenosine + 2 L-methionine + 2 oxidized [2Fe-2S]-[ferredoxin] [RHEA:22060]

Not placed at a step:
Member: malonyl-[acyl-carrier protein] O-methyltransferase (EC 2.1.1.197). Genes: bioC (H9L16_04945, A0A7G9SSV8)
  malonyl-[ACP] + S-adenosyl-L-methionine = malonyl-[ACP] methyl ester + S-adenosyl-L-homocysteine [RHEA:17105]
Member: 8-amino-7-oxononanoate synthase (EC 2.3.1.47). Genes: bioF (H9L16_04955, A0A7G9SSW0)
  6-carboxyhexanoyl-[ACP] + L-alanine + H(+) = (8S)-8-amino-7-oxononanoate + holo-[ACP] + CO2 [RHEA:42288]
Member: pimeloyl-[acyl-carrier protein] methyl ester esterase (EC 3.1.1.85). Genes: bioH (H9L16_04950, A0A7G9SSV9)
  6-carboxyhexanoyl-[ACP] methyl ester + H2O = 6-carboxyhexanoyl-[ACP] + methanol + H(+) [RHEA:42700]

Pathway: biotin biosynthesis (cofactor biosynthesis) in Thermomonas carbonis.
